Phenylpropanoid biosynthesis in Aspergillus flavus (strain ATCC 200026 / FGSC A1120 / NRRL 3357 / JCM 12722 / SRRC 167)
Subsystem of Path2Models BMID000000140753, a genome-scale metabolic model of Aspergillus flavus (strain ATCC 200026 / FGSC A1120 / NRRL 3357 / JCM 12722 / SRRC 167). It holds 4 reactions and 11 genes.
The model assigns no subsystems; reactions are grouped by the KEGG pathway of their KEGG reaction, so a group may be only a fragment of its pathway. Arrows are two-way because the pipeline did not curate directions.

1. Donor:hydrogen-peroxide oxidoreductase (MNXR15520_i), EC 1.11.1.21, 1.11.1.7
   4-hydroxycinnamyl alcohol ⇌ p-hydroxyphenyl lignin  (intracellular)
   Genes: AFLA_122110

2. Donor:hydrogen-peroxide oxidoreductase (MNXR15083_i), EC 1.11.1.21, 1.11.1.7
   coniferol ⇌ guaiacyl lignin  (intracellular)
   Genes: AFLA_122110

3. Donor:hydrogen-peroxide oxidoreductase (MNXR35951_i), EC 1.11.1.21, 1.11.1.7
   sinapyl alcohol ⇌ syringal lignin  (intracellular)
   Genes: AFLA_122110

4. beta-D-Glucosyl-2-coumarinate glucohydrolase (MNXR942_i), EC 3.2.1.21
   H2O + cis-beta-D-glucosyl-2-hydroxycinnamate ⇌ cis-2-coumarate + D-glucopyranose  (intracellular)
   Genes: AFLA_014190 or AFLA_033200 or AFLA_049420 or AFLA_051140 or AFLA_057030 or AFLA_057310 or AFLA_063040 or AFLA_069670 or AFLA_116080 or AFLA_126780